Target: Ppara
Organism: Mus musculus (translated from human by orthology)
Evidence: text mining, prediction, high-throughput screens or automatic expansion of pathway diagrams; not curated as such by hand
Identifier: P23204
Protein name: Peroxisome proliferator-activated receptor alpha

Text-mined or predicted regulation:
Cdk2 (Cyclin-dependent kinase 2) acts on Ppara [NetworKIN; PMID 17570479]
Mapk14 (Mitogen-activated protein kinase 14) acts on Ppara [NetworKIN; PMID 17570479]
Clock (Circadian locomoter output cycles protein kaput) induces transcription of Ppara [GEREDB; PMID 15500444, 15828232]
Nr1h3 (Oxysterols receptor LXR-alpha) induces transcription of Ppara [ExTRI; PMID 19201410, 21521932]
Isl1 (Insulin gene enhancer protein ISL-1) induces transcription of Ppara [GEREDB; PMID 17022998]
Mef2c induces transcription of Ppara [ExTRI; PMID 17951219]
Nfkb1 (Nuclear factor NF-kappa-B p105 subunit) induces transcription of Ppara [ExTRI, RegNetwork, TRED, DoRothEA confidence D; PMID 20054868]
Nr1h4 (Bile acid receptor) induces transcription of Ppara [ExTRI; PMID 12554753]
Nr2c2 (Nuclear receptor subfamily 2 group C member 2) represses transcription of Ppara [GEREDB; PMID 12615366]
Usf2 (Upstream stimulatory factor 2) induces transcription of Ppara [GEREDB; PMID 15912134]
Transcription factors without a cited paper, each regulates transcription of Ppara: Cebpa, Fos, Foxa1, Mitf, Runx1, Sox2, Tal1 [PAZAR, DoRothEA confidence D]; Creb1 [RegNetwork, TRED, DoRothEA confidence D]; Nr2f6 [ReMap, DoRothEA confidence D]; Tfap2c [JASPAR, PAZAR, DoRothEA confidence C]
Phosphorylation at Ser12 by Cdk2 [KEA; PMID 17570479]; Mapk14 [KEA; PMID 17570479]
Phosphorylation at Ser21 by Mapk14 [KEA; PMID 17570479]